Organism: Saccharopolyspora erythraea NRRL 2338. Proteins placed by automatic annotation (unreviewed entries).

Sub-pathway: L-valine from pyruvate
Step 1 of 4: acetolactate synthase (EC 2.2.1.6). Genes: ilvN (SACE_6158, A4FMQ6), ilvB (SACE_6159, A4FMQ7)
  2 pyruvate + H(+) = (2S)-2-acetolactate + CO2 [RHEA:25249]
Step 3 of 4: dihydroxy-acid dehydratase (EC 4.2.1.9). Genes: ilvD (SACE_6161, A4FMQ9)
  (2R)-2,3-dihydroxy-3-methylbutanoate = 3-methyl-2-oxobutanoate + H2O [RHEA:24809]
  (2R,3R)-2,3-dihydroxy-3-methylpentanoate = (S)-3-methyl-2-oxopentanoate + H2O [RHEA:27694]
Step 3 of 4: dihydroxy-acid dehydratase (EC 4.2.1.9). Genes: ilvD (SACE_1280, A4F978)
  (2R,3R)-2,3-dihydroxy-3-methylpentanoate = (S)-3-methyl-2-oxopentanoate + H2O [RHEA:27694]
  (2R)-2,3-dihydroxy-3-methylbutanoate = 3-methyl-2-oxobutanoate + H2O [RHEA:24809]
Step 4 of 4: branched-chain-amino-acid transaminase (EC 2.6.1.42). Genes: SACE_1646 (A4FA90)
  L-isoleucine + 2-oxoglutarate = (S)-3-methyl-2-oxopentanoate + L-glutamate [RHEA:24801]
  L-valine + 2-oxoglutarate = 3-methyl-2-oxobutanoate + L-glutamate [RHEA:24813]
  L-leucine + 2-oxoglutarate = 4-methyl-2-oxopentanoate + L-glutamate [RHEA:18321]

Pathway: L-valine biosynthesis (amino-acid biosynthesis) in Saccharopolyspora erythraea NRRL 2338.
